# Biosynthesis of various antibiotics - Nitrospira japonica
KEGG pathway nja00998
Organism: Nitrospira japonica (Prokaryotes > Bacteria > Nitrospirota > Nitrospira)
The steps and any description are KEGG's general ones. This genome's genes are matched to them by orthology.
Class: Metabolism > Biosynthesis of other secondary metabolites

Reactions:
  Anthraniloyl-CoA => 2-Methylquinolin-4-ol. Anthraniloyl-CoA + 2 Malonyl-CoA <=> 2-Methylquinolin-4-ol + 3 CO2 + 3 CoA (R12049, EC 2.3.1.-). Catalysed by acyl carrier protein: acpP (NSJP_3516), acpP (NSJP_1771), NSJP_0666.
  Phosphoenolpyruvate <=> 3-Phosphonopyruvate (R00661, EC 5.4.2.9). Catalysed by phosphoenolpyruvate phosphomutase: NSJP_1710.
